Pathway: Pyruvate metabolism - Acidovorax facilis
KEGG pathway afac00620
Organism: Acidovorax facilis (Prokaryotes > Bacteria > Betaproteobacteria > Acidovorax)
Projected from a reference pathway through KEGG orthologs, so not all of it need apply to this organism.
Only part of this genome's gene assignments is listed here.
Class: Metabolism > Carbohydrate metabolism

[Reactions]
- Pyruvate + Thiamin diphosphate => 2-(alpha-Hydroxyethyl)thiamine diphosphate. Pyruvate + Thiamin diphosphate <=> 2-(alpha-Hydroxyethyl)thiamine diphosphate + CO2 (R00014, EC 1.2.4.1). Catalysed by pyruvate dehydrogenase E1 component: mdeB (ACN9MJ_08795), aceE (ACN9MJ_12100).
- 2-(alpha-Hydroxyethyl)thiamine diphosphate + Enzyme N6-(lipoyl)lysine <=> [Dihydrolipoyllysine-residue acetyltransferase] S-acetyldihydrolipoyllysine + Thiamin diphosphate (R03270, EC 1.2.4.1). Catalysed by pyruvate dehydrogenase E1 component: mdeB, aceE.
- [Dihydrolipoyllysine-residue acetyltransferase] S-acetyldihydrolipoyllysine <=> Acetyl-CoA + Enzyme N6-(dihydrolipoyl)lysine. Acetyl-CoA + Enzyme N6-(dihydrolipoyl)lysine <=> CoA + [Dihydrolipoyllysine-residue acetyltransferase] S-acetyldihydrolipoyllysine (R02569, EC 2.3.1.12). Catalysed by pyruvate dehydrogenase E2 component (dihydrolipoyllysine-residue acetyltransferase): aceF (ACN9MJ_12105).
- Phosphoenolpyruvate => Oxaloacetate. Orthophosphate + Oxaloacetate <=> H2O + Phosphoenolpyruvate + CO2 (R00345, EC 4.1.1.31). Catalysed by phosphoenolpyruvate carboxylase: ppc (ACN9MJ_07285).
- Phosphoenolpyruvate => Pyruvate. ATP + Pyruvate <=> ADP + Phosphoenolpyruvate (R00200, EC 2.7.1.40). Catalysed by pyruvate kinase: pyk (ACN9MJ_23610).
- Acetate <=> Acetyl adenylate. ATP + Acetate <=> Diphosphate + Acetyl adenylate (R00316, EC 6.2.1.1). Catalysed by acetyl-CoA synthetase: acs (ACN9MJ_09385).
- Acetyl adenylate <=> Acetyl-CoA. Acetyl adenylate + CoA <=> AMP + Acetyl-CoA (R00236, EC 6.2.1.1). Catalysed by acetyl-CoA synthetase: acs.
- Acetyl-CoA => Acetoacetyl-CoA. 2 Acetyl-CoA <=> CoA + Acetoacetyl-CoA (R00238, EC 2.3.1.9). Catalysed by acetyl-CoA C-acetyltransferase: ACN9MJ_13815, ACN9MJ_21845.
- Acetyl-CoA => (S)-Malate. (S)-Malate + CoA <=> Acetyl-CoA + H2O + Glyoxylate (R00472, EC 2.3.3.9). Catalysed by malate synthase: ACN9MJ_23335.
- Acetyl-CoA => Malonyl-CoA. ATP + Acetyl-CoA + HCO3- <=> ADP + Orthophosphate + Malonyl-CoA (R00742, EC 6.4.1.2). Catalysed by acetyl-CoA carboxylase, biotin carboxylase subunit: accC (ACN9MJ_20885); acetyl-CoA carboxylase carboxyl transferase subunit beta: accD (ACN9MJ_18470); acetyl-CoA carboxylase biotin carboxyl carrier protein: accB (ACN9MJ_20890).
- Acetyl-CoA <=> Acetate. Acetyl-CoA + Propanoate <=> Acetate + Propanoyl-CoA (R00928, EC 2.8.3.1). Catalysed by propionate CoA-transferase: ACN9MJ_01505.
- Phosphoenolpyruvate => Pyruvate. Nucleoside triphosphate + Pyruvate <=> NDP + Phosphoenolpyruvate (R02320, EC 2.7.1.40). Catalysed by pyruvate kinase: pyk.
- (S)-Malate <=> Fumarate. (S)-Malate <=> Fumarate + H2O (R01082, EC 4.2.1.2). Catalysed by fumarate hydratase, class II: fumC (ACN9MJ_09340).
